AMP biosynthesis via de novo pathway in Crenothrix polyspora

Class: Purine metabolism. Proteins placed by automatic annotation (unreviewed entries).

Sub-pathway: AMP from IMP
Step 1 of 2: adenylosuccinate synthase (EC 6.3.4.4). Genes: purA (CRENPOLYSF1_190023, A0A1R4H4X8)
  IMP + L-aspartate + GTP = N(6)-(1,2-dicarboxyethyl)-AMP + GDP + phosphate + 2 H(+) [RHEA:15753]
Step 2 of 2: adenylosuccinate lyase (EC 4.3.2.2). Genes: purB (CRENPOLYSF2_2230003, A0A1R4H5C0), purB (CRENPOLYSF1_300051, A0A1R4H8N4)
  (2S)-2-[5-amino-1-(5-phospho-beta-D-ribosyl)imidazole-4-carboxamido]succinate = 5-amino-1-(5-phospho-beta-D-ribosyl)imidazole-4-carboxamide + fumarate [RHEA:23920]
  N(6)-(1,2-dicarboxyethyl)-AMP = fumarate + AMP [RHEA:16853]
